Regulon: Traes_5BL_F5D379AFC targets (part 3 of 6)
Species: Triticum aestivum
Database: PlantRegMap

Genes with the motif in their promoter, continued:
Traes_5DL_41989F37D, Traes_4AL_D754DC960, Traes_4AS_8C762B638, Traes_1BL_C3056B1D0, Traes_7DS_C8DE00FB5, Traes_7DL_6EA109B8C, Traes_1DS_5C7C282F6, Traes_1BS_7D4148ED1, Traes_6DL_39276DDB6, Traes_7DL_AEDF6E718, Traes_4AL_3DC676974, TRAES3BF058700100CFD_g, Traes_5BS_EB8CF1AF2, Traes_2DS_742323D13, Traes_4AS_7C72912D0, Traes_2BS_582108B07, TRAES3BF066100070CFD_g, Traes_7AS_961F1236B, Traes_5BL_11818F347, TRAES3BF029700060CFD_g, Traes_4DL_A8370C2F2, Traes_2DL_330051E53, Traes_5BL_3A6F61F73, Traes_2AL_D2861ED1F, Traes_6AS_0C62233D6,
Traes_5BL_C003F6A34, Traes_3B_597AD2CBA, TRAES3BF017100010CFD_g, Traes_5AL_327F16598, Traes_4BL_B6037FD0C, Traes_3DL_AA5F7D02E, Traes_7DL_610287D0F, Traes_2AS_F5A655E78, Traes_6BS_2D1CA1D4F, EPlTAEG00000008792, Traes_6AS_EE8BA0A57, Traes_2DS_4E7D5E94B, Traes_7DS_D97AFB35E, Traes_6BL_BFF53F7B2, Traes_4AS_B5D20D324, Traes_6DS_188C0F26E, Traes_1DL_E678FC346, Traes_2BL_B2B3C624C, TRAES3BF128700050CFD_g, Traes_7DL_7506C99BA, TRAES3BF082800120CFD_g, Traes_5DL_C70900421, Traes_5BS_A4C6D47E0, Traes_6DL_B01E3A7AA, Traes_6DL_BB73A014A,
Traes_2AL_CF5B0260E, Traes_2BL_BC0592B9E, Traes_1DL_F651DD820, Traes_7DL_8F36D5846, Traes_2BS_019FCAD9B, Traes_7AS_ECCE470AF, Traes_4AS_2C38A16A4, Traes_2DL_C8939F784, Traes_6AS_39A670AE6, Traes_2AL_093547C61, Traes_7DL_946F0EBBA, Traes_5DL_3C9AAAE2D, Traes_2AL_BA9B45D41, TRAES3BF267300040CFD_g, Traes_4BL_38FBC4467, Traes_5DL_A159814E1, Traes_1BL_A5B67A114, Traes_6DS_883C011AD, Traes_4DS_AE1B1438E, Traes_1BS_118D12EED, Traes_6AS_E5606A01C, Traes_2AS_3B7BE6FDC, Traes_5DL_6EB132F55, Traes_5BL_EA70F00DB, Traes_6AS_6FE528AD1,
Traes_4BL_B0D7BDA71, TRAES3BF113100020CFD_g, Traes_4AL_E38110453, Traes_6AS_24D438142, Traes_2BL_F3BDF34C5, TRAES3BF028700120CFD_g, Traes_6AL_1F82AA714, Traes_7DL_28611AD8D, Traes_5BL_E7FF6CA4A, Traes_6DL_7E4EE095C, Traes_4BL_B66FE8E37, Traes_2AL_F8B992A32, Traes_2BS_0BE76CC39, Traes_2AL_2ABB28A56, TRAES3BF072400130CFD_g, Traes_2BL_1E6422363, Traes_6DL_448ED5FE6, Traes_4BS_C13087C5D, Traes_3AS_2BB8731EB, TRAES3BF152900010CFD_g, Traes_4AS_E58FD55B5, Traes_1AL_2F2E5017B, Traes_2AL_454CA0D8A, Traes_4DL_8D3CD8AAA, Traes_4DL_447CDBB85,
Traes_2AL_BC34A144A, Traes_6DS_B25465C97, Traes_2BS_A6C9026D8, TRAES3BF091100090CFD_g, Traes_6DL_2C820896C, Traes_2DL_54ADEE2CF, Traes_5BL_4B4BEC652, Traes_3B_F766C715C, TRAES3BF037200010CFD_g, Traes_3AL_77E3592B2, Traes_5DL_6FB7B7ECE, Traes_5BL_D94855BE0, Traes_5DL_B97546DA11, Traes_5DL_4FA97F8DC, Traes_2BL_C6856CDF0, Traes_2AS_280CEC75B, Traes_1AS_39A586E3E, Traes_2BS_5C4874CFE, Traes_5BL_D08E8FE65, Traes_7AL_CDA956087, Traes_5DL_D418E8B7D, Traes_6DS_5A1C3F7C4, Traes_2AL_141255412, Traes_6DS_4DD2D9807, Traes_7AL_EDC10E140,
Traes_4AL_BF0D3FF35, Traes_1BL_F3D0D023B, Traes_2DS_31FE2B248, TRAES3BF049800010CFD_g, Traes_7DS_3E8479C28, Traes_4BS_E87EF45DC, Traes_7AL_25850F96F, Traes_2DL_8A956E922, Traes_1AL_387FCF604, Traes_2AL_F1E89334D, Traes_1AS_6C2BED457, Traes_5BS_439DB52FE, Traes_5DL_36CB912FF, Traes_6AL_8A8F5496F, Traes_7BL_9245842D2, Traes_2AL_673CA8FB2, Traes_2DL_C21ACA3CD, Traes_3AS_EBD1E9828, Traes_2AL_78EADDBBD, TRAES3BF064800060CFD_g, TRAES3BF061500070CFD_g, Traes_4BL_196BA9EF5, Traes_5AS_5A9CBBAB8, EPlTAEG00000000287, Traes_1AS_7350AC7C8,
Traes_7DL_A321818FB, Traes_4DS_916F07141, TRAES3BF099900020CFD_g, Traes_5BL_918FE261E, Traes_7DL_AEA659034, EPlTAEG00000005087, TRAES3BF180700020CFD_g, TRAES3BF091500100CFD_g, Traes_5DL_11F618A4D, Traes_4DS_C7A830CDF, TRAES3BF087600010CFD_g, TRAES3BF112000020CFD_g, TRAES3BF113300120CFD_g, Traes_2AL_1D7D3D0DE, TRAES3BF011100180CFD_g, EPlTAEG00000003356, TRAES3BF043500040CFD_TG, Traes_4DS_D5B5996CF, Traes_7DS_8073D5F81, Traes_1AS_A1DE8B007, Traes_1DL_263755449, Traes_5DL_195E7FFEF, Traes_1BL_6C6AE4272, TRAES3BF087800010CFD_g, TRAES3BF060100030CFD_g,
TRAES3BF102900020CFD_g, TRAES3BF072300170CFD_g, Traes_6DL_F9179CEF0, Traes_4BS_D5FACEFF91, Traes_4AL_00BA073E8, Traes_1BS_150B8BF86, EPlTAEG00000007324, Traes_6DL_22478164A, Traes_5DL_385138CF0, Traes_2BL_62B18949F, EPlTAEG00000008669, TRAES3BF072600060CFD_g, Traes_1AL_DEB3A0A18, Traes_3AL_AB2BAE660, Traes_5DS_456FBD39C, Traes_7AL_30F5D9448, Traes_6AS_D9CFC4A66, Traes_2BS_141C62737, Traes_7BL_666E46464, TRAES3BF080700060CFD_g, TRAES3BF046300040CFD_g, Traes_1AL_610CBEE3F, Traes_5BL_B69A790AE1, TRAES3BF018800060CFD_g, Traes_2AL_FB2B6601D,
Traes_6AS_8D0CA00F1, Traes_4BL_2D34597CF, TRAES3BF024300300CFD_g, Traes_7BS_A0A8B25DF, Traes_7AL_F55F2FD79, Traes_5BL_FFF5B18E1, Traes_4DS_AE1B1438E1, Traes_4BS_ED0E0E8CC, Traes_1AL_206AE5B76, Traes_5BL_1FE0D3E39, Traes_1AS_F471D2A01, TRAES3BF066100090CFD_g, Traes_4BS_E69434D60, Traes_2DS_91477C666, Traes_7DL_3744030D21, Traes_6AL_DAE0E6A54, Traes_6AS_3BB0C3778, Traes_7DS_3D49B9F9B, Traes_5BL_24F7C001D, Traes_1DS_E1CADA6C0, Traes_5DL_F67EE2F00, Traes_2AL_7181302A3, Traes_1DL_56B4FAEE9, Traes_7BL_7E8BDC838, Traes_5BL_D1D7E73DE,
Traes_5BL_298D4A0B22, Traes_5BL_4AACBDDAA, Traes_6DS_3FB5A7717, Traes_1AS_DEAC58FC4, Traes_4DL_4288A38AF, Traes_2BL_5CF7B7FB3, Traes_4DS_48C2D09A7, TRAES3BF056900050CFD_g, Traes_4AL_78F06A39A, Traes_5DS_F2826F9C5, Traes_4BS_A2EE12A55, Traes_1BL_9CB309216, Traes_1BS_C0D85FE6F, Traes_1DS_63BED826C, Traes_5BL_FC592C8CC, Traes_6BS_4C945B9F1, EPlTAEG00000003361, Traes_5BS_2E3C6FD91, TRAES3BF176600010CFD_g, Traes_5BS_D3141AE4D, Traes_6AL_BD395873C, TRAES3BF010400580CFD_g, Traes_5BS_7FCDB6383, Traes_2BS_71E63BE53, Traes_2BS_C550E78E7,
Traes_4DS_374EC7E93, TRAES3BF094200020CFD_g, Traes_6AL_8880879A2, Traes_2DS_066867B0A, Traes_1AS_787535721, Traes_4BL_5E09B89F5, TRAES3BF089800040CFD_g, Traes_4AL_59C22AEFB, Traes_2DS_6C666AF49, TRAES3BF114300150CFD_g, EPlTAEG00000004111, Traes_2DS_724FFE15E, Traes_2BL_86887455D, TRAES3BF099700040CFD_g, EPlTAEG00000008619, TRAES3BF039600220CFD_g, Traes_5DL_05B334BC0, Traes_5BS_71BCDDB09, TRAES3BF010700050CFD_g, Traes_6AS_448C7608C, TRAES3BF105900010CFD_g, Traes_2DL_54095DA5D, Traes_6DL_2A99B8CDC, Traes_6AS_F328F7C26, Traes_6DL_45FA84C74,
EPlTAEG00000001903, TRAES3BF105800110CFD_g, Traes_7BL_25AC7420A, TRAES3BF071300040CFD_g, TRAES3BF030400020CFD_g, Traes_1BL_9B5FE2F9C, Traes_3AS_4E1D92817, Traes_5DL_F86B69718, Traes_2AL_0EBF21412, Traes_4BL_D3805BCFD, Traes_2DL_C29002F6A, TRAES3BF020200050CFD_g, Traes_5BL_14C8FE0DE, Traes_1AL_2731160E4, TRAES3BF062500070CFD_g, TRAES3BF047800010CFD_g, Traes_5BL_2748468D7, Traes_4AL_B6992AAA6, Traes_1DL_EF4406137, Traes_1AS_567C0606D1, Traes_6AS_EC7AABE49, Traes_2BL_179D649F9, Traes_2AL_83F958FF1, Traes_6BL_A84AC0A28, Traes_5AL_FE6E41DC1,
Traes_5DL_DCA3277AC, Traes_1AL_50A92A79C, TRAES3BF073700020CFD_g, Traes_6AS_1B66DFC37, Traes_7DL_55C97796D1, Traes_7BL_0F30583C3, Traes_7DL_55C97796D, Traes_4AS_6C3949109, Traes_5DS_657434AC4, TRAES3BF081500060CFD_g, Traes_4BL_0C0D8BFBC, Traes_2AS_6DF275227, Traes_4AS_3255E67D0, Traes_5BL_CB9247340, TRAES3BF060000020CFD_g, Traes_5BS_4D44AE9D6, Traes_1BS_DEF7391BE, Traes_5AS_79310416D, Traes_4DL_402A13792, TRAES3BF114600210CFD_g, TRAES3BF094400040CFD_g, Traes_7AS_E97B5EFAE, TRAES3BF050800070CFD_g, Traes_6DL_E3F49A7F9, Traes_4AL_20224E98A,
Traes_7BL_6C172D96D, Traes_5DS_87E866FF9, EPlTAEG00000004063, Traes_7DL_343A252DC, Traes_2DL_BDCEF4AC9, Traes_7AL_0D8CE421C, EPlTAEG00000005584, Traes_4DL_AB1FA3DCF, Traes_5DL_73643A42B, Traes_7DS_E15592456, TRAES3BF086500040CFD_g, TRAES3BF002600060CFD_g, Traes_5BS_D0F88D077, Traes_2AL_DAA33562C, Traes_4BL_27B9E4CE6, Traes_2BL_B7A72BC89, Traes_2AS_AD1248C31, Traes_1DS_70CF1EFF9, TRAES3BF022800010CFD_g, Traes_2BL_60EEC7AC7, TRAES3BF013300070CFD_g, Traes_2AS_9ED98D871, Traes_2DS_0C506F769, Traes_6DS_3BFB2F961, TRAES3BF118100070CFD_g,
TRAES3BF073300080CFD_g, Traes_2BL_86A297DE8, TRAES3BF151900060CFD_g, Traes_6DL_F16253948, TRAES3BF084900050CFD_g, Traes_2BL_5BF020238, Traes_4DS_03983ABEE, TRAES3BF039600210CFD_g, Traes_5BS_080D408B0, Traes_2BL_1E0940508, Traes_5AL_A2F15F340, Traes_1AS_E64B6DC08, Traes_5BL_F9F1A4C4F, Traes_4BL_E04C8BB89, Traes_5DL_9CDB3E927, Traes_2BS_D099B83C0, Traes_7DL_4593F74EF, Traes_1BL_369772869, Traes_4AL_04B7D5758, Traes_2AL_7F64A38C7, Traes_5BS_B5A6A3EF7, Traes_4AL_74EE13BCF, Traes_5DL_88247E2B8, Traes_2BL_1C6F53F3D, Traes_2AL_A191E423A,
Traes_1BL_C86F8C02A, Traes_1AS_6091B56C7, Traes_6AS_D0CD3E6F6, Traes_2BL_13F87C128, EPlTAEG00000005453, Traes_6AL_C588192F5, Traes_5BL_E6535628C, Traes_4AL_B616E1A74, Traes_1BS_FB7D1E170, TRAES3BF026000060CFD_g, Traes_2BL_80A16ECFD, TRAES3BF033700010CFD_g, Traes_4AS_FFBB7FADF, TRAES3BF061500030CFD_g, Traes_1BL_92E794281, TRAES3BF090400080CFD_g, Traes_6BL_94AD62DAB, TRAES3BF087200020CFD_g, Traes_1BL_F0910CE9A, Traes_5DL_7EB618F07, TRAES3BF066700140CFD_g, TRAES3BF109700020CFD_g, Traes_4AS_A90476BF2, EPlTAEG00000008216, Traes_7AL_8F5339EAC,
Traes_1BS_7E32EEF76, Traes_4BS_79679D156, Traes_2DL_8CEB98016, Traes_6AL_E8CBF8FDB, EPlTAEG00000003679, Traes_2AL_84DE2C67B, Traes_7DL_25D73C4EE, Traes_2BS_CD2BF6897, Traes_4DS_A3AD43C59, Traes_5DS_9FD492B47, Traes_5BL_4BED1CA17, Traes_7BL_0F1408688, Traes_6AS_EE005D4DA, Traes_1AL_E2E3A13E8, Traes_5DL_A9F1C97E3, Traes_5BL_0B30EDC17, Traes_7AL_EDC1EA26B1, TRAES3BF071200030CFD_g, Traes_2BS_F7FBE9766, Traes_1BL_FE9ED0635, TRAES3BF042100190CFD_g, Traes_5BL_761A415C4, Traes_1DS_2E1337F52, Traes_4AL_A72283150, TRAES3BF014900010CFD_g,
TRAES3BF104000050CFD_g, TRAES3BF096900180CFD_g, Traes_2AL_81C13DF27, Traes_7DL_95E6AD721, Traes_4BS_D0A3A08A01, TRAES3BF063400030CFD_g, Traes_4BS_12DCC4C9C, Traes_4DL_8C38C21C3, Traes_7AS_EAB27E725, Traes_2DS_072F43960, Traes_1AL_70FECD929, Traes_6AL_DCA52F772, Traes_4AL_44A0F4086, Traes_2BS_864AB1284, Traes_6BL_DBB55C8E1, TRAES3BF099800040CFD_g, Traes_4DL_541814EAE, Traes_2AL_E1050558D, Traes_5BS_24983A82D, Traes_1BL_EB9980C15, Traes_1BL_548363BF81, Traes_6AS_6612DF8D7, Traes_6DL_55AA44312, Traes_1BS_A1BC9EE55, Traes_2AS_25C93FD291,
TRAES3BF082100110CFD_g, Traes_2BL_B76CD5C7C, Traes_6DL_1CB111965, Traes_4BS_BD520ACFE, Traes_7AS_2F023334C, Traes_7BS_B4AB714D2, Traes_2DS_5B39059A2, Traes_2BL_2141AFC9E, Traes_1DS_CC44C30ED, TRAES3BF114600010CFD_g, Traes_2DS_35EE45BA2, Traes_2BS_B222598CE, Traes_5DS_1DD805DCE, EPlTAEG00000002137, Traes_1BL_83E9467B6, Traes_1AL_08D8D344F, EPlTAEG00000006114, Traes_7BS_C309110C0, Traes_7AS_48675B071, Traes_6AS_5F0664057, Traes_1BL_4B5CC109F, Traes_3B_7447D77DE, Traes_2AS_C7813CD47, Traes_3AS_230DA2DDF, Traes_2BS_300A220C8,
EPlTAEG00000006392, Traes_4DS_B00FF67AB, Traes_4BS_253B1C28D, Traes_4BS_A570DA5F2, TRAES3BF115300050CFD_g, Traes_7BS_ED1012B35, Traes_4BS_BBEF528AD, Traes_1BL_0861B4F36, TRAES3BF020200170CFD_g, Traes_5BL_BCBE66F1D, Traes_5BL_770B4351C, TRAES3BF123200020CFD_g, Traes_3AL_730255B9F, Traes_4BL_8BD1B62C8, Traes_4BS_7ADAB9E95, Traes_1DL_626FA08461, Traes_6AL_F41368542, Traes_7AL_0B424865F, TRAES3BF098900060CFD_g, Traes_2DS_4A7081FC9, Traes_5BL_6864EDA59, Traes_6DL_7960654CF, Traes_6AL_5B989CDAE, Traes_5DL_2CF55DD05, Traes_4BS_43A032806,
Traes_5BL_D88C595191, Traes_1BL_ECBAFB9A7, Traes_5BS_2C1948675, TRAES3BF012800030CFD_g, Traes_4DS_3CD86327C, Traes_4BL_AF807E1AC, Traes_6AL_CE42FE85B, Traes_2AS_28FF132E0, Traes_2DL_176481176, Traes_7DL_58AA67AD7, TRAES3BF273300030CFD_g, Traes_2AL_16CF7A3BA, Traes_4AL_148C58509, Traes_1AL_650719210, Traes_1DS_6B00100D9, Traes_4BL_ACC8ED9AA, TRAES3BF042500040CFD_g, Traes_2AL_A937B3996, Traes_4BS_B5519C4BF, TRAES3BF053100060CFD_g, Traes_2BL_527BCC19A1, Traes_5BL_209D4B5DC, TRAES3BF076700020CFD_g, Traes_6AS_40CB93E9A, Traes_1DL_79447A69B,
Traes_3DL_7E980C685, Traes_4DL_D18E9C9F7, TRAES3BF089900030CFD_g, Traes_2BL_6867D328E, TRAES3BF151800040CFD_g, Traes_6AL_F80E569D0, TRAES3BF089600040CFD_g, Traes_2BS_B6A0CB7F7, Traes_6AL_D3D7214F1, Traes_2AL_1E7A00DC5, TRAES3BF151200020CFD_g, Traes_2AS_33FC65871, Traes_2BL_5EB8EE6F2, Traes_7AS_6A2DE82E4, Traes_2DL_9A21D7731, TRAES3BF021500040CFD_g, Traes_2AL_A09C30473, Traes_6DL_8220431F0, Traes_2BL_D372942D1, Traes_1AL_3F3F42876, Traes_4DS_ED23CCC93, Traes_1BS_107E10A97, TRAES3BF078000120CFD_g, TRAES3BF059600040CFD_g, Traes_5DS_40999A993,
Traes_5BL_0DB47CE0A, Traes_6AL_D0C41942F, Traes_4DS_956E7A26B, Traes_6AL_E5307197A, Traes_5BS_4C0AD2649, Traes_6AL_7E8A1BFBE, TRAES3BF279500010CFD_g, Traes_2BS_FA3B0A5DB, Traes_2DL_4C7EBA068, Traes_5AS_1CA35FEF2, Traes_6DL_D593C7919, Traes_2DL_1B4F5722E, Traes_7DL_FE5FE9B5A, Traes_5DL_DB93C2CFF, TRAES3BF035900200CFD_g, TRAES3BF169000110CFD_g, Traes_4AL_8911073AB, Traes_6DS_A68DC61AF, Traes_5BL_B0F680C06, Traes_4DL_5DDA2F9ED, Traes_1BL_59141668C, Traes_5BS_5AC020AE5, TRAES3BF044100070CFD_TG, Traes_1DL_52F745D76, Traes_1BL_7DF4DFB16,
Traes_3DS_BDA7E2864, Traes_4BL_F428A5CDC, Traes_3AS_38993748F, Traes_7AL_A4251792E, Traes_5BL_EC8906F89, Traes_7AL_5F518BA6A, Traes_2AL_9389AA77E, Traes_2BL_B041D90BB, Traes_7AS_3B66B513A, EPlTAEG00000007759, Traes_2AL_B01F4C113, Traes_6AL_ED19B39CA, TRAES3BF105300050CFD_g, TRAES3BF049600010CFD_g, Traes_6DL_32BCCED8B, Traes_1DS_EA2AB1859, Traes_4AL_7B8E7660A, TRAES3BF093600220CFD_g, Traes_2AL_61B7762C7, TRAES3BF058700020CFD_g, Traes_6AL_3A32237CC, TRAES3BF058300010CFD_g, Traes_5AL_43479D1E9, Traes_7AS_F91D8701E, Traes_7AL_CB50E0F46,
Traes_5AL_0A1176C4F, Traes_7AL_E375196AC, Traes_1AS_6D38B2DA2, Traes_6DS_D08295389, Traes_5BL_BC56C7E17, Traes_5DL_1530D705E, Traes_1AS_86422F191, Traes_7DS_3A44BE7A3, Traes_5DL_3FF985F30, Traes_5DL_C1171E579, Traes_4DL_7A1A968EF, Traes_5BL_7B5CEEEA7, Traes_6AS_B3BE9F388, Traes_5BS_3434AA1E9, TRAES3BF093700100CFD_g, Traes_3DS_DEE900F71, Traes_7DL_824BFE90C, TRAES3BF097900010CFD_g, TRAES3BF008500150CFD_g, Traes_1AS_F0E3D5A6F, Traes_5DS_62F44BE2B, Traes_5DL_57F344A7B, Traes_4AL_C6477BBAA, Traes_1DS_8781D3C6C, Traes_2DS_2EC803D72,
TRAES3BF111200020CFD_g, Traes_5BL_96511D473, Traes_5DL_937130E7B, Traes_2AL_355107900, Traes_1AS_B6497B06B, EPlTAEG00000004474, Traes_1DS_8A4EE4001, Traes_2BL_3221ACD9F, Traes_4AL_C5F1D9904, Traes_1BS_65D4E6E35, Traes_5DL_5DE2607B8, Traes_1BL_A98B89218, Traes_4BS_76F773B8A, Traes_7AS_F4CB56A84, Traes_2AL_67885A1BA, TRAES3BF087800030CFD_g, Traes_5DL_CFFABFAA6, Traes_6BL_3DFFABABA, TRAES3BF117500070CFD_g, Traes_7DL_1C345F19E, TRAES3BF084700050CFD_g, Traes_5BL_4AC6A86C7, Traes_4AS_3C1F8456C, Traes_5BL_7F0FD1538, Traes_6AL_57F4E85DA,
Traes_5BS_321AF7B69, Traes_3AS_B523284D1, Traes_2AS_738537021, Traes_1BL_3E65FFB6B, TRAES3BF044200280CFD_g, Traes_1BL_952B475DD, TRAES3BF280300030CFD_g, Traes_6DL_AB32F48EF, Traes_1AL_549195044, TRAES3BF060800020CFD_g, Traes_6AS_E96B97049, TRAES3BF041000120CFD_g, Traes_5DL_FAD14F008, Traes_4AL_916C10D30, EPlTAEG00000003519, Traes_2BL_BAB26D065, Traes_7DL_7CBA513CB, Traes_6AL_288540CF3, Traes_6DL_08DC660C5, TRAES3BF003800080CFD_g, Traes_2BS_8ECA7EEB5, Traes_2DL_75CB85812, Traes_2BS_2639B4B18, TRAES3BF053800030CFD_g, Traes_1AL_04952E149,
Traes_2BS_93216D5CB, Traes_1AL_FBEE851D3, Traes_2AL_07B1977B8, Traes_2BL_F9EE07203, Traes_1DS_F1A1BFDA2, Traes_1DL_37D5865CA, Traes_5DL_CA6205A6B, Traes_4DS_3410339F1, Traes_2BS_3379852DB, Traes_2BL_D6CBCE888, Traes_5AS_39A9C7009, Traes_4AS_2D88ED3F8, Traes_5BL_87AC60DF9, Traes_1BS_8EFC73EDC, Traes_3B_B03DDA24B, Traes_3B_C4D3C6FBC, Traes_5BL_C2F2B539C, Traes_7AL_05785A85F, Traes_6DS_D1AFFC860, Traes_5DS_AC5D29D23, Traes_4AL_887038934, TRAES3BF016100020CFD_g, Traes_3DS_C17191AB0, Traes_6AS_D0F19C2BA, TRAES3BF000200030CFD_g,
Traes_1BS_FA63B7AB8, Traes_4AS_296775EE4, Traes_2AL_83158430E, Traes_6DS_A81E8B5D4, Traes_2BL_ECEC38238, Traes_1DS_B74218BA2, Traes_7DS_952325CE0, Traes_3AL_838AB2D97, Traes_6DL_E9B722006, TRAES3BF068500080CFD_g, Traes_2DL_0A96AAC5B, Traes_1DS_6BA87D1DA, Traes_6AL_C977B637C, Traes_2BL_313E25E8A, Traes_6DL_B3D380E3B, Traes_2AL_BBDE2485C, Traes_4BL_FA316B2E4, Traes_4DS_1CFB686D9, Traes_2BS_E0BE8F2D1, Traes_4DL_8A60098A9, Traes_5DL_3E9D34976, Traes_4BL_14E0D4AEE, Traes_2AL_A1D5C3D71, Traes_2BL_AD14FCE24, Traes_4DS_BB9D43D20,
Traes_7DL_D63DBB6C5, Traes_2AL_3E22C39F2, TRAES3BF024200010CFD_g, Traes_6DS_C3091355F, Traes_7DL_779071868, TRAES3BF110300050CFD_g, Traes_2AL_F68D162A8, TRAES3BF077900050CFD_g, Traes_5BL_B8A381B43, Traes_7AL_BB8CDE628, Traes_4AL_52C5B673D, Traes_6DS_15BC0DE00, Traes_6DS_1188E0036, Traes_7AL_94E986FD4, Traes_1BS_0BBB8886D, Traes_6AS_E183743F7, Traes_2BS_59D534318, Traes_5BL_7934DE693, Traes_3AS_C04D41416, Traes_4AL_B9FA07247, TRAES3BF102200060CFD_g, Traes_5DS_A4147A90B, Traes_4AS_C26858DB5, Traes_5BL_642EB7042, Traes_2AL_51F2353EC,
Traes_4DL_723ECBE5C, Traes_1DL_854FC8EDD, Traes_4AL_8CEBC2DCF, EPlTAEG00000008348, Traes_6DS_3B0856CD9, Traes_2BS_15246AEC8, EPlTAEG00000008711, Traes_7AS_2AAF32566, Traes_2DL_E324B45FE, EPlTAEG00000000227, Traes_1AL_0B9EA6007, Traes_1AL_2CB1F6DC2, Traes_6BS_F162E72F8, Traes_2DL_A62853748, Traes_5DS_415E59D0D, TRAES3BF061200040CFD_g, TRAES3BF002600050CFD_g, Traes_4BL_AAB16ED8A, Traes_7DL_7A49E641C, TRAES3BF053900030CFD_g, Traes_4BS_CAEB4EC73, TRAES3BF085400030CFD_g, Traes_2BS_4914C7128, EPlTAEG00000007075, Traes_2DS_7E56EEE5F,
Traes_5AL_FD1216172, Traes_2DS_3F067BAD4, Traes_4DS_75ADC8B4C, Traes_3DL_E5FBA8940, Traes_4BS_D2F0025CE, Traes_7AS_A84ABE6EF, Traes_1DS_B810E9D11, TRAES3BF161700020CFD_g, Traes_5BL_59FFB7D87, Traes_2BS_510BCDA5A, Traes_2BL_C792722741, TRAES3BF073300020CFD_g, Traes_6AS_DF6C22BF3, Traes_5DL_EFA9C412B, Traes_7AS_7BF04E4E6, Traes_4BS_68EB4B5DA, Traes_6BL_25AA39AE9, Traes_5DL_4ABC24378, Traes_2AS_EB2E69B43, Traes_4AL_F0194B6CB, Traes_4BS_E81DFDC5A, Traes_2DS_A31DE37FE, Traes_7BS_5FE261AAA, Traes_4DL_ED9470FA4, Traes_6DS_0077155BE,
Traes_5DL_3109449E1, Traes_6BL_71E5A9F3D, Traes_5BL_68CEFB937, Traes_4BL_27330C1B8, Traes_6AL_0A83F4D11, Traes_4AS_5C12E744E, Traes_6DS_71FC68F86, Traes_4AL_145D49478, Traes_1BS_DB050544B, Traes_2BL_DA592DD43, Traes_5BS_AE79E175F, TRAES3BF157000080CFD_g, Traes_1BL_7A584FBE4, TRAES3BF007500030CFD_g, Traes_4BS_39C7CFCD2, TRAES3BF117200020CFD_g, Traes_2AS_29EA43021, Traes_6DS_E609E56F7, Traes_5DL_17E38786F, Traes_2BS_0D569FC2A, Traes_4BS_1207AFDD0, Traes_2DS_8E19439CF, TRAES3BF267200010CFD_g, Traes_4BS_ACFFEDC35, EPlTAEG00000003032,
Traes_6AS_11466A986, Traes_7AS_984BFFAB4, Traes_3DS_7BC73F1F5, EPlTAEG00000002872, Traes_4DL_3C29B5BE0, Traes_4AL_0B707A57D, Traes_2DL_A05F79AA8, Traes_1BS_21F8BB07C, Traes_7AS_B8C7F90BC, Traes_4DL_F87A51A01, TRAES3BF075100040CFD_g, Traes_5BL_B55F708EC, Traes_7DL_9EF4354F6, Traes_2DS_4FD37331F, Traes_7DL_A06D5110A, TRAES3BF093700110CFD_g, TRAES3BF091400300CFD_g, Traes_4AL_AE331B16C, Traes_7DL_D1DE6B636, Traes_1BL_A8555A727, Traes_5BS_CE5746B51, Traes_2AL_82A3E86D7, Traes_7AS_BCC02983E, TRAES3BF142600010CFD_g, Traes_4BL_7932496B3,
Traes_4AL_A4FE91330, Traes_5BS_DFC509D13, TRAES3BF091200080CFD_g, Traes_5BL_9054A875E, Traes_6AS_E02218FC7, Traes_2DS_92BCAA159, Traes_2AL_CC61C523A, Traes_2DL_B8EA5B0C6, Traes_3AS_C77080617, TRAES3BF011700090CFD_g, Traes_4DL_E1D37D6A7, Traes_5BL_DA36E44C4, Traes_4BL_0C0D8BFBC1, Traes_4BL_A5D686575, TRAES3BF075800050CFD_g, TRAES3BF074000010CFD_g, Traes_2AL_DE86B9FD4, Traes_4BL_C75166A06, Traes_2DL_5610BA574, Traes_3AS_F5D3E0CC5, Traes_5DL_E10114A3A, Traes_5BS_2857E7449, Traes_2BL_5FCD3EBE7, Traes_4AL_552786FF7, Traes_5BL_E1212466B,
Traes_6AS_4F1B79892, TRAES3BF087300020CFD_g, Traes_7DL_B80093097, Traes_5DL_7C4757315, Traes_3DL_D1AEB8E04, Traes_6DL_31D678054, Traes_2DL_EF795BD9F, Traes_2BL_7041808D3, Traes_2BL_79412D925, TRAES3BF024200050CFD_g, Traes_2AL_FC76D3EB9, Traes_7DL_A773A64E2, TRAES3BF066700160CFD_g, Traes_5DL_7C0076527, Traes_4AL_873E4F2F7, Traes_2DL_AD26834B6, Traes_1BS_812DB7D6C, Traes_4AL_59B858338, Traes_5DL_216104BEF, TRAES3BF176500030CFD_g, Traes_6AL_1C01A8B0A, Traes_4BS_586BB4FEC, TRAES3BF070900130CFD_g, Traes_4AL_4FF85D8E9, Traes_4BS_A971C000D,
Traes_4AL_03FA973CB, Traes_2AS_69329D634, TRAES3BF054400160CFD_g, Traes_4DS_EF6A259FC, Traes_5BL_540D1A2C7, Traes_2BS_539B0CDFE, Traes_1BS_83E5142F7, Traes_4BS_35F8C45F6, Traes_2BS_CBB6C2F00, Traes_4AL_F1D8BC8D11, Traes_5BL_D88C59519, TRAES3BF010600160CFD_g, Traes_1BS_A57D53868, Traes_4AL_7742FFD9E, TRAES3BF278900020CFD_g, Traes_7AL_008BEAFDD, Traes_2AS_EF59B4C17, Traes_7DL_EE216E7CE, Traes_7AL_DFB988FBA, EPlTAEG00000006289, TRAES3BF082300020CFD_g, Traes_6AL_E321E35A0, Traes_1AL_F3CFD43EB, Traes_5DS_D90F8549E, Traes_6DL_81BBECB25,
TRAES3BF092500010CFD_g, Traes_2AL_F53EDA4C9, Traes_5BL_DCE703499, Traes_1BS_1773DE515, Traes_5BL_29D398EA1, Traes_6AS_FDAB8AF16, Traes_4BL_047C6F1E8, Traes_2BL_A5BFA97B9, Traes_4DL_8CBA4B30A, Traes_1DL_9D5DC58A7, Traes_4AL_E8EEC0D6E, Traes_1BS_A2CB3D19C, Traes_2DS_5E54B8D97, TRAES3BF056800100CFD_g, Traes_1DS_A44358D5B, Traes_6AS_61778A4EB, Traes_1DS_4A07D6090, Traes_7DL_99DA83751, TRAES3BF128500040CFD_g, Traes_2BL_931FB03D1, Traes_2DL_4A95813D0, Traes_5DL_DE5F260E1, Traes_4AL_A40525A54, TRAES3BF078700020CFD_g, Traes_1BS_A5299122E,
Traes_2BL_C79272274, Traes_5BL_DA72CE20D, TRAES3BF079700080CFD_g, Traes_4AS_FBE6E9974, Traes_7AL_3C614133C, Traes_5AL_6FD9AE7EB, Traes_6BL_490DC1216, Traes_1BL_687A47E82, TRAES3BF042500060CFD_g, Traes_1BS_2DB0A0050, TRAES3BF022100060CFD_g, Traes_7BL_97AC3748A, Traes_2DL_36D8ACEF5, TRAES3BF028200020CFD_g, Traes_3AL_5BF19030A, Traes_1AL_0404BC790, Traes_2DS_955CDEB0B, TRAES3BF092100100CFD_g, Traes_2BL_FC8887901, Traes_4AL_3474380C8, Traes_7DL_0FA2BC698, Traes_6AS_27F061A1C, Traes_5BL_7996404C4, Traes_2BL_1A87D8FE3, Traes_4DL_E137FFCE8,
Traes_1AL_0E8C80401, Traes_2AL_62F9801AE, TRAES3BF077600010CFD_g, TRAES3BF039800020CFD_g, Traes_2DL_C9ADFB768, TRAES3BF065000010CFD_g, TRAES3BF019000140CFD_g, Traes_6DS_EBBE8AE2A, Traes_4DL_D25ABA8DF, Traes_2AL_742AA9C87, Traes_1BL_730B77AAC, Traes_1DL_DA3717D9B, Traes_2DL_D2EA554EA, Traes_4DL_5C635C96A, TRAES3BF098400020CFD_g, Traes_5BL_5361C483D, Traes_2DL_C1E7BE2F2, Traes_5DL_EB0DFC42B, Traes_1DL_42AF2107B1, TRAES3BF018400050CFD_g, Traes_7AS_300D88FD5, TRAES3BF098900010CFD_g, Traes_6DS_40E4D92C1, TRAES3BF066900060CFD_g, Traes_1AS_F8342ECFF,
Traes_7BL_FAA0162F6, Traes_1DS_C6BE97C0E, Traes_2BL_52480A403, Traes_5BL_2A85E0C6C, Traes_6DS_731D6507E, Traes_4DS_6B79E8CA2, Traes_1BS_769E35380, EPlTAEG00000002922, Traes_2DL_9901183C0, Traes_4DS_B6D778B5C, Traes_5BL_1B837AF65, Traes_2BS_6212C61DC, Traes_5DL_3F362E9A5, Traes_5BS_B95F39EDC, Traes_6AS_8DF66BB71, TRAES3BF020100050CFD_g, Traes_6AS_CC8B21340, TRAES3BF267300030CFD_g, Traes_1AS_B10C8CD12, Traes_3AL_AFA9D1D0C, Traes_4BS_CCF617AB0, EPlTAEG00000002085, Traes_1AS_A25EED9EA, Traes_7DS_1BC452F5F, Traes_6AS_8B3740C56,
TRAES3BF116600030CFD_g, Traes_5BL_7AE04C6B2, Traes_2BL_1356B2300, Traes_3AS_D50C8E907, Traes_5DS_8B5C7905E, TRAES3BF046100030CFD_g, Traes_6DL_508A929E4, Traes_4DS_5BA9850BC, TRAES3BF066900040CFD_g, Traes_1BL_9584CE88D, Traes_2DS_B9822ABEC, Traes_4BS_CA5BAEA4C, Traes_7AS_CB4653E3A, TRAES3BF024700100CFD_g, TRAES3BF010400040CFD_g, Traes_5DL_B43E0A124, TRAES3BF084600040CFD_g, Traes_4DS_9C0F8BA25, Traes_5BL_7E8BF5364, Traes_2DL_E5E28F2C1, Traes_5BL_3DC0729AB, Traes_7AS_1B5210197, Traes_1DL_FB514F75B, Traes_4BL_00029A6DB, TRAES3BF096700060CFD_g,
Traes_2AS_581A5397F, Traes_4AL_2118839B2, Traes_5AL_91CC4D19C, Traes_1AL_D16EF7A38, Traes_2DL_873EA2131, TRAES3BF280200040CFD_g, EPlTAEG00000009337, Traes_4BS_2EF28EDA6, Traes_4AS_F71C13C9B, Traes_7BL_66B8BCA40, Traes_5DL_B379A9FEF, Traes_5DL_23458B3EB, Traes_4BS_260FE6F1B, Traes_2AS_7329E7877, Traes_6DL_8BB85068F, Traes_6BL_80713D8E7, Traes_6DL_FD053E3A8, Traes_4DL_7C06D6CD6, Traes_2BL_A2C536148, Traes_2AL_3C8937938, TRAES3BF267300020CFD_g, Traes_6DS_A490DF33E, Traes_5DS_AB49D55A9, TRAES3BF044100090CFD_g, Traes_4DL_B10644C53,
Traes_2AS_B1012274C1, Traes_4AL_58FD04B85, TRAES3BF009500020CFD_g, Traes_2DS_0C352396C, TRAES3BF136100010CFD_g, Traes_2DL_9E060D0BB, Traes_4DS_998201C4C, Traes_1AL_D39C4F23A, TRAES3BF008300070CFD_g, Traes_5AS_1FD9AEDF7, Traes_1AS_2CBE2045E, TRAES3BF017100060CFD_g, Traes_5BL_FC28DECD0, Traes_2DL_681F9749E, Traes_2AL_12C2EA5501, Traes_2DL_7D96B3CBF, TRAES3BF274400030CFD_g, TRAES3BF033800040CFD_g, Traes_1BS_FBFA1BC6D, Traes_6AS_FC984D57D, TRAES3BF038300070CFD_g, Traes_2AL_365E06C30, Traes_6DL_E1CEB78EC, TRAES3BF068600060CFD_g, Traes_7DL_D99F89DEC,
TRAES3BF086900020CFD_g, TRAES3BF116200010CFD_g, Traes_7DL_7BD1C7F3B, Traes_1AL_FB8604997, TRAES3BF016700080CFD_g, Traes_2AL_E6ACD9F9B, Traes_5DS_271D0218F, Traes_7DL_67A7A5859, TRAES3BF113300140CFD_g, Traes_2BL_9EA6C83C6, Traes_5BS_AB86BB5DE, Traes_5DL_35F824456, Traes_6AS_9E0AC7844, TRAES3BF097000010CFD_g, TRAES3BF060100070CFD_g, Traes_2AS_7CA3C0E73, TRAES3BF270500130CFD_g, Traes_3AS_BCF1DC642, Traes_2DS_7E4AADF01, Traes_1AS_180C8DF63, Traes_1AS_68C560D6D, Traes_6DS_FB434BB3C, TRAES3BF003800070CFD_g, Traes_6DL_054A0B376, Traes_1AS_2B7CD7B59,
TRAES3BF070400020CFD_g, Traes_4BL_96D26EBE3, Traes_2BL_AE397F2E6, Traes_5DL_CB25B2F1A, TRAES3BF061400060CFD_g, Traes_5BS_2A0BD72CE, Traes_4AL_40D12488A, Traes_6DS_AD8F57649, Traes_7AL_05AC81CDF, Traes_3AS_E4F67C3B2, Traes_1DL_BC5C99639, TRAES3BF004200010CFD_g, Traes_1BS_8B0BE0C6D, Traes_1DS_7BD8D52FD, EPlTAEG00000009066, Traes_1BL_53C31B54B, Traes_2AL_5744581B5, Traes_2AL_090E1AF0F, Traes_6BL_4E302BCAC, Traes_4DL_2A0DE3B5F, Traes_7DS_A6A3547F2, Traes_1DL_7C6F6D05C, Traes_2BL_2E74E325A, TRAES3BF020300060CFD_g, Traes_1AL_A13F33DFA,
Traes_6AS_81704FC36, Traes_2DL_48976AF59, Traes_4BS_E40B9CFCA, Traes_4AL_D288B9954, Traes_2AL_142C87225, Traes_2BL_49DCE5614, Traes_4DL_9FF4516FA, Traes_5BL_D4483BD21, Traes_4DL_1AAF724AA1, Traes_4AS_1658FFBB2, Traes_2DL_E1283FB91, Traes_1BL_282ACB9CF, Traes_4AL_C77F4AD2A, TRAES3BF052700400CFD_g, TRAES3BF034200100CFD_g, Traes_5BS_8BB7F57ED, Traes_4DS_2E360F981, TRAES3BF081500050CFD_g, TRAES3BF090400140CFD_g, Traes_6DS_93C7DA226, Traes_6DS_C9D43F477, Traes_7BL_3F3BEADA3, Traes_2BL_522C7CFD2, Traes_2BS_7F2C6E45A, Traes_6BL_A964BE52B
